Organism: Kushneria marisflavi. Proteins placed by automatic annotation (unreviewed entries).

Member: glucosamine-1-phosphate N-acetyltransferase (EC 2.3.1.157); UDP-N-acetylglucosamine diphosphorylase (EC 2.7.7.23). Genes: glmU (B9H00_09475, A0A240UP51)
  alpha-D-glucosamine 1-phosphate + acetyl-CoA = N-acetyl-alpha-D-glucosamine 1-phosphate + CoA + H(+) [RHEA:13725]
  N-acetyl-alpha-D-glucosamine 1-phosphate + UTP + H(+) = UDP-N-acetyl-alpha-D-glucosamine + diphosphate [RHEA:13509]
Member: UDP-3-O-(3-hydroxymyristoyl)glucosamine N-acyltransferase (EC 2.3.1.191). Genes: lpxD (B9H00_12495, A0A240UQK7)
  a UDP-3-O-[(3R)-3-hydroxyacyl]-alpha-D-glucosamine + a (3R)-hydroxyacyl-[ACP] = a UDP-2-N,3-O-bis[(3R)-3-hydroxyacyl]-alpha-D-glucosamine + holo-[ACP] + H(+) [RHEA:53836]
Member: lipid-A-disaccharide synthase (EC 2.4.1.182). Genes: lpxB (B9H00_12510, A0A240UQL2)
  a lipid X + a UDP-2-N,3-O-bis[(3R)-3-hydroxyacyl]-alpha-D-glucosamine = a lipid A disaccharide + UDP + H(+) [RHEA:67828]

Pathway: LPS lipid A biosynthesis (bacterial outer membrane biogenesis) in Kushneria marisflavi.
